N-acetylneuraminate degradation in Blautia faecicola

Class: Amino-sugar metabolism. Proteins placed by automatic annotation (unreviewed entries).

Sub-pathway: D-fructose 6-phosphate from N-acetylneuraminate
Step 3 of 5: N-acylglucosamine-6-phosphate 2-epimerase (EC 5.1.3.9). Genes: nanE (ETP43_14170, A0A4Q1RK90)
  an N-acyl-D-glucosamine 6-phosphate = an N-acyl-D-mannosamine 6-phosphate [RHEA:23932]
Step 5 of 5: glucosamine-6-phosphate deaminase (EC 3.5.99.6). Genes: nagB (ETP43_10885, A0A4Q1RIY1)
  alpha-D-glucosamine 6-phosphate + H2O = beta-D-fructose 6-phosphate + NH4(+) [RHEA:12172]
